Gluconeogenesis in Bifidobacterium adolescentis ATCC 15703

Class: Carbohydrate biosynthesis. Proteins placed by automatic annotation (unreviewed entries).

Member: glucose-6-phosphate isomerase (EC 5.3.1.9). Genes: pgi (BAD_0231, A0ZZX9)
  alpha-D-glucose 6-phosphate = beta-D-fructose 6-phosphate [RHEA:11816]
